Polyketide sugar unit biosynthesis - Azospirillum baldaniorum Sp245
KEGG pathway abs00523
Organism: Azospirillum baldaniorum Sp245 (Prokaryotes > Bacteria > Alphaproteobacteria > Azospirillum)
The steps and any description are KEGG's general ones. This genome's genes are matched to them by orthology.
Class: Metabolism > Metabolism of terpenoids and polyketides

## dTDP-L-Rha biosynthesis, Glc-1P => dTDP-L-Rha (module M00793, complete in this genome)
(1) D-Glucose 1-phosphate => dTDP-glucose. dTTP + D-Glucose 1-phosphate <=> Diphosphate + dTDP-glucose (R02328, EC 2.7.7.24). Catalysed by glucose-1-phosphate thymidylyltransferase: rfbA (AZOBR_p60007).
(2) dTDP-glucose => dTDP-4-oxo-6-deoxy-D-glucose. dTDP-glucose <=> dTDP-4-oxo-6-deoxy-D-glucose + H2O (R06513, EC 4.2.1.46). Catalysed by dTDP-glucose 4,6-dehydratase: rfbB (AZOBR_p60005).
(3) dTDP-4-oxo-6-deoxy-D-glucose <=> dTDP-4-dehydro-beta-L-rhamnose (R06514, EC 5.1.3.13). Catalysed by dTDP-4-dehydrorhamnose 3,5-epimerase: rfbC (AZOBR_p60004).
(4) dTDP-4-dehydro-beta-L-rhamnose => dTDP-L-rhamnose. dTDP-L-rhamnose + NADP+ <=> dTDP-4-dehydro-beta-L-rhamnose + NADPH + H+ (R02777, EC 1.1.1.133). Catalysed by dTDP-4-dehydrorhamnose reductase: rfbD (AZOBR_p60006).

## Further reactions
* dTDP-6-deoxy-beta-L-talose <=> dTDP-L-rhamnose (R10279, EC 5.1.3.25). Catalysed by dTDP-L-rhamnose 4-epimerase: AZOBR_p340022.

## Modules complete in this genome
* dTDP-L-Rha biosynthesis, Glc-1P => dTDP-L-Rha (M00793)
